Pseudomonas kielensis ZE23JCel16
================================

Carbohydrate-active enzymes of this genome, by CAZy family (locus or protein name [GenBank protein]).
Taxonomy ID: 2762577
Lineage: cellular organisms; Bacteria; Pseudomonadati; Pseudomonadota; Gammaproteobacteria; Pseudomonadales; Pseudomonadaceae; Pseudomonas
Glycoside Hydrolases (GH) in 30 proteins; GlycosylTransferases (GT) in 45 proteins; Polysaccharide Lyases (PL) in 3 proteins; Carbohydrate Esterases (CE) in 2 proteins; Auxiliary Activitys (AA) in 1 proteins; Carbohydrate-Binding Modules (CBM) in 8 proteins

GH3 (2): Q1W70_04120 (BglX) [WKL53769.1]; Q1W70_19470 (NagZ) [WKL55671.1]
GH13 (3): Q1W70_22655 [WKL52221.1]; Q1W70_22620 (TreS) [WKL52214.1]; Q1W70_22615 [WKL52213.1]
GH17 (1): Q1W70_02630 [WKL53499.1]
GH17+GT2 (1): Q1W70_04855 [WKL53908.1]
GH23 (3): Q1W70_18120 [WKL51393.1]; Q1W70_19405 [WKL51625.1]; Q1W70_05230 (MltF) [WKL53982.1]
GH23+CBM50+CBM50 (1): Q1W70_24470 [WKL52548.1]
GH24 (1): Q1W70_00385 [WKL53097.1]
GH32 (1): Q1W70_23105 [WKL52306.1]
GH39 (1): Q1W70_07780 [WKL54458.1]
GH50 (1): Q1W70_04380 [WKL53820.1]
GH73 (1): Q1W70_03000 (FlgJ) [WKL53568.1]
GH77 (1): Q1W70_22660 (MalQ) [WKL52222.1]
GH102 (1): Q1W70_12145 [WKL55268.1]
GH103 (2): Q1W70_13650 (MltB) [WKL50579.1]; Q1W70_13685 [WKL50585.1]
GH104 (2): Q1W70_25875 [WKL52803.1]; Q1W70_01645 [WKL53318.1]
GH186 (2): Q1W70_05085 [WKL53953.1]; Q1W70_08480 [WKL54593.1]
GHnc (3): Q1W70_09330 [WKL54748.1]; Q1W70_02175 (MltG) [WKL53416.1]; Q1W70_13655 [WKL50580.1]
GT2 (9): Q1W70_17945 [WKL51364.1]; Q1W70_05475 (Alg8) [WKL54027.1]; Q1W70_07740 [WKL54450.1]; Q1W70_21870 (Alg8) [WKL52079.1]; Q1W70_08475 (MdoH) [WKL54592.1]; Q1W70_22960 (ArnC) [WKL52279.1]; Q1W70_08130 [WKL54526.1]; Q1W70_07750 [WKL54452.1]; Q1W70_23000 [WKL52286.1]
GT4 (12): Q1W70_17965 [WKL51368.1]; Q1W70_05810 [WKL54091.1]; Q1W70_19690 (fragment) [WKL51677.1]; Q1W70_07760 [WKL54454.1]; Q1W70_07925 [WKL54487.1]; Q1W70_10465 [WKL54954.1]; Q1W70_07970 [WKL54495.1]; Q1W70_07945 [WKL54490.1]; Q1W70_10430 [WKL54947.1]; Q1W70_10425 [WKL54946.1]; Q1W70_10420 [WKL54945.1]; Q1W70_10460 [WKL54953.1]
GT5 (1): Q1W70_22670 (GlgA) [WKL52224.1]
GT9 (2): Q1W70_07975 (WaaC) [WKL54496.1]; Q1W70_07980 (WaaF) [WKL54497.1]
GT19 (1): Q1W70_04730 (LpxB) [WKL53884.1]
GT28 (1): Q1W70_15050 (MurG) [WKL50823.1]
GT30 (1): Q1W70_07875 (WaaA) [WKL54477.1]
GT35 (1): Q1W70_08595 [WKL54613.1]
GT44 (1): Q1W70_07220 [WKL54355.1]
GT51 (4): Q1W70_14420 (MrcB) [WKL50722.1]; Q1W70_11890 (MtgA) [WKL55220.1]; Q1W70_08325 [WKL54562.1]; Q1W70_07090 (PbpC) [WKL54329.1]
GT83 (1): Q1W70_22945 (ArnT) [WKL52276.1]
GT104 (1): Q1W70_18220 (EarP) [WKL51413.1]
GT107+GT107 (2): Q1W70_19655 (fragment) [WKL55673.1]; Q1W70_19630 [WKL51666.1]
GT119 (2): Q1W70_15045 (FtsW) [WKL55634.1]; Q1W70_13645 (RodA) [WKL55619.1]
GT121 (2): Q1W70_07755 [WKL54453.1]; Q1W70_07915 [WKL54485.1]
GTnc (2): Q1W70_24785 [WKL52607.1]; Q1W70_07930 [WKL54488.1]
GTnc+GTnc (1): Q1W70_17975 [WKL51370.1]
PL5 (2): Q1W70_05505 [WKL54033.1]; Q1W70_21915 (fragment) [WKL52087.1]
PL7 (1): Q1W70_12210 [WKL55281.1]
CE4 (1): Q1W70_17625 (PuuE) [WKL51304.1]
CE11 (1): Q1W70_15080 (LpxC) [WKL50829.1]
AA10+CBM73 (1): Q1W70_08265 (GbpA) [WKL54551.1]
CBM48+GH13 (3): Q1W70_22625 (GlgB) [WKL52215.1]; Q1W70_22645 (GlgX) [WKL52219.1]; Q1W70_22665 (TreZ) [WKL52223.1]
CBM50 (3): Q1W70_07660 [WKL55580.1]; Q1W70_04650 [WKL53869.1]; Q1W70_08900 (LysM) [WKL54671.1]